Citrate cycle (TCA cycle) - Mycobacterium paragordonae
KEGG pathway mpag00020
Organism: Mycobacterium paragordonae (Prokaryotes > Bacteria > Actinomycetota > Mycobacterium)
Projected from a reference pathway through KEGG orthologs, so not all of it need apply to this organism.
Class: Metabolism > Carbohydrate metabolism

## Citrate cycle (TCA cycle, Krebs cycle) (module M00009, complete in this genome)
Step 1: Acetyl-CoA + Oxaloacetate <=> Citrate. Citrate + CoA <=> Acetyl-CoA + H2O + Oxaloacetate (R00351, EC 2.3.3.1). Catalysed by citrate synthase: C0J29_23755, C0J29_25485, C0J29_25525.
Step 2: Citrate <=> Isocitrate. Citrate <=> cis-Aconitate + H2O (R01325, EC 4.2.1.3). Catalysed by aconitate hydratase: acnA (C0J29_12940). Then: Isocitrate <=> cis-Aconitate + H2O (R01900, EC 4.2.1.3). Catalysed by aconitate hydratase: acnA. Alternatively: Citrate <=> Isocitrate (R01324, EC 4.2.1.3). Catalysed by aconitate hydratase: acnA.
Step 3: Isocitrate => 2-Oxoglutarate. Isocitrate + NADP+ <=> Oxalosuccinate + NADPH + H+ (R01899, EC 1.1.1.42). Catalysed by isocitrate dehydrogenase: C0J29_01155. Then: Oxalosuccinate <=> 2-Oxoglutarate + CO2 (R00268, EC 1.1.1.42). Catalysed by isocitrate dehydrogenase: C0J29_01155. Alternatively: Isocitrate + NADP+ <=> 2-Oxoglutarate + CO2 + NADPH + H+ (R00267, EC 1.1.1.42). Catalysed by isocitrate dehydrogenase: C0J29_01155.
Step 4: 2-Oxoglutarate + Enzyme N6-(lipoyl)lysine => [Dihydrolipoyllysine-residue succinyltransferase] S-succinyldihydrolipoyllysine. 2-Oxoglutarate + Thiamin diphosphate <=> 3-Carboxy-1-hydroxypropyl-ThPP + CO2 (R00621, EC 1.2.4.2). Catalysed by multifunctional 2-oxoglutarate metabolism enzyme: kgd (C0J29_23020). Then: 3-Carboxy-1-hydroxypropyl-ThPP + Enzyme N6-(lipoyl)lysine <=> [Dihydrolipoyllysine-residue succinyltransferase] S-succinyldihydrolipoyllysine + Thiamin diphosphate (R03316, EC 1.2.4.2). Catalysed by multifunctional 2-oxoglutarate metabolism enzyme: kgd. Alternatively: 2-Oxoglutarate + Enzyme N6-(lipoyl)lysine <=> [Dihydrolipoyllysine-residue succinyltransferase] S-succinyldihydrolipoyllysine + CO2 (R01700, EC 1.2.4.2). Catalysed by multifunctional 2-oxoglutarate metabolism enzyme: kgd.
Step 5: [Dihydrolipoyllysine-residue succinyltransferase] S-succinyldihydrolipoyllysine <=> Succinyl-CoA + Enzyme N6-(dihydrolipoyl)lysine. Succinyl-CoA + Enzyme N6-(dihydrolipoyl)lysine <=> CoA + [Dihydrolipoyllysine-residue succinyltransferase] S-succinyldihydrolipoyllysine (R02570, EC 2.3.1.61). Catalysed by multifunctional 2-oxoglutarate metabolism enzyme: kgd.
Step 6: Enzyme N6-(dihydrolipoyl)lysine <=> Enzyme N6-(lipoyl)lysine. Enzyme N6-(dihydrolipoyl)lysine + NAD+ <=> Enzyme N6-(lipoyl)lysine + NADH + H+ (R07618, EC 1.8.1.4). Catalysed by dihydrolipoyl dehydrogenase: lpdA (C0J29_04345).
- Alternative to steps 4-5: 2-Oxoglutarate <=> Succinyl-CoA. 2 Reduced ferredoxin + Succinyl-CoA + CO2 + 2 H+ <=> 2 Oxidized ferredoxin + 2-Oxoglutarate + CoA (R01197, EC 1.2.7.11, 1.2.7.3). Catalysed by 2-oxoglutarate/2-oxoacid ferredoxin oxidoreductase subunit alpha: C0J29_21055; 2-oxoglutarate/2-oxoacid ferredoxin oxidoreductase subunit beta: C0J29_21050.
Step 7: Succinyl-CoA <=> Succinate. ATP + Succinate + CoA <=> ADP + Orthophosphate + Succinyl-CoA (R00405, EC 6.2.1.5). Catalysed by succinyl-CoA synthetase alpha subunit: C0J29_25085; succinyl-CoA synthetase beta subunit: C0J29_25090.
Step 8: Succinate <=> Fumarate. Quinone + Succinate <=> Hydroquinone + Fumarate (R02164, EC 1.3.5.1). Catalysed by succinate dehydrogenase flavoprotein subunit: C0J29_02880, C0J29_06760; succinate dehydrogenase iron-sulfur subunit: C0J29_02875, C0J29_06755; succinate dehydrogenase cytochrome b subunit: sdhC (C0J29_06770); succinate dehydrogenase membrane anchor subunit: C0J29_06765.
Step 9: Fumarate <=> (S)-Malate. (S)-Malate <=> Fumarate + H2O (R01082, EC 4.2.1.2). Catalysed by fumarate hydratase, class II: aspA (C0J29_24060).
Step 10: (S)-Malate => Oxaloacetate. (S)-Malate + NAD+ <=> Oxaloacetate + NADH + H+ (R00342, EC 1.1.1.37). Catalysed by malate dehydrogenase: C0J29_23060. Alternatively: (S)-Malate + Quinone <=> Oxaloacetate + Hydroquinone (R00361, EC 1.1.5.4). Catalysed by malate dehydrogenase (quinone): mqo (C0J29_10860).

## Pyruvate oxidation, pyruvate => acetyl-CoA (module M00307, complete in this genome)
Step 1: Pyruvate + Thiamin diphosphate => 2-(alpha-Hydroxyethyl)thiamine diphosphate. Pyruvate + Thiamin diphosphate <=> 2-(alpha-Hydroxyethyl)thiamine diphosphate + CO2 (R00014, EC 1.2.4.1). Catalysed by pyruvate dehydrogenase E1 component subunit alpha: pdhA (C0J29_19220); pyruvate dehydrogenase E1 component subunit beta: C0J29_19225; pyruvate dehydrogenase E1 component: aceE (C0J29_18620).
Step 2: 2-(alpha-Hydroxyethyl)thiamine diphosphate + Enzyme N6-(lipoyl)lysine <=> [Dihydrolipoyllysine-residue acetyltransferase] S-acetyldihydrolipoyllysine + Thiamin diphosphate (R03270, EC 1.2.4.1). Catalysed by pyruvate dehydrogenase E1 component subunit alpha: pdhA; pyruvate dehydrogenase E1 component subunit beta: C0J29_19225; pyruvate dehydrogenase E1 component: aceE.
Step 3: [Dihydrolipoyllysine-residue acetyltransferase] S-acetyldihydrolipoyllysine <=> Acetyl-CoA + Enzyme N6-(dihydrolipoyl)lysine. Acetyl-CoA + Enzyme N6-(dihydrolipoyl)lysine <=> CoA + [Dihydrolipoyllysine-residue acetyltransferase] S-acetyldihydrolipoyllysine (R02569, EC 2.3.1.12). Catalysed by pyruvate dehydrogenase E2 component (dihydrolipoyllysine-residue acetyltransferase): C0J29_19230, sucB (C0J29_18325).
- Alternative to steps 1-3: Pyruvate => Acetyl-CoA. Pyruvate + CoA + NAD+ <=> Acetyl-CoA + CO2 + NADH + H+ (R00209, EC 1.2.1.104). Catalysed by pyruvate dehydrogenase E1 component subunit alpha: pdhA; pyruvate dehydrogenase E1 component subunit beta: C0J29_19225; pyruvate dehydrogenase E1 component: aceE; dihydrolipoyl dehydrogenase: lpdA; pyruvate dehydrogenase E2 component (dihydrolipoyllysine-residue acetyltransferase): C0J29_19230, sucB. Alternatively: 2 Reduced ferredoxin + Acetyl-CoA + CO2 + 2 H+ <=> 2 Oxidized ferredoxin + Pyruvate + CoA (R01196, EC 1.2.7.1, 1.2.7.11). Catalysed by 2-oxoglutarate/2-oxoacid ferredoxin oxidoreductase subunit alpha: C0J29_21055; 2-oxoglutarate/2-oxoacid ferredoxin oxidoreductase subunit beta: C0J29_21050; 2-oxoisovalerate/pyruvate ferredoxin oxidoreductase gamma subunit: C0J29_14490.
Step 4: Enzyme N6-(dihydrolipoyl)lysine <=> Enzyme N6-(lipoyl)lysine. Reaction R07618 (lpdA), as in step 6 of module M00009.

## Further reactions
- Oxaloacetate => Phosphoenolpyruvate. GTP + Oxaloacetate <=> GDP + Phosphoenolpyruvate + CO2 (R00431, EC 4.1.1.32). Catalysed by phosphoenolpyruvate carboxykinase (GTP): C0J29_02485.
- Oxaloacetate => Phosphoenolpyruvate. ITP + Oxaloacetate <=> IDP + Phosphoenolpyruvate + CO2 (R00726, EC 4.1.1.32). Catalysed by phosphoenolpyruvate carboxykinase (GTP): C0J29_02485.
- Pyruvate => Oxaloacetate. ATP + Pyruvate + HCO3- <=> ADP + Orthophosphate + Oxaloacetate (R00344, EC 6.4.1.1). Catalysed by pyruvate carboxylase: C0J29_23750, C0J29_10210.

## Modules complete in this genome
- Citrate cycle, first carbon oxidation, oxaloacetate => 2-oxoglutarate (M00010)
- Citrate cycle, second carbon oxidation, 2-oxoglutarate => oxaloacetate (M00011)
- Gluconeogenesis, oxaloacetate => fructose-6P (M00003)
- Citrate cycle (TCA cycle, Krebs cycle) (M00009)
- Pyruvate oxidation, pyruvate => acetyl-CoA (M00307)
- Methylcitrate cycle (M00982)
